Organism: Xanthomonas cerealis pv. cerealis. Proteins placed by automatic annotation (unreviewed entries).

Member: 6-carboxytetrahydropterin synthase (EC 4.1.2.50). Genes: queD (E4A48_14305, A0A514EF97)
  7,8-dihydroneopterin 3'-triphosphate + H2O = 6-carboxy-5,6,7,8-tetrahydropterin + triphosphate + acetaldehyde + 2 H(+) [RHEA:27966]
Member: 7-carboxy-7-deazaguanine synthase (EC 4.3.99.3). Genes: queE (E4A48_01965, A0A514E9D1)
  6-carboxy-5,6,7,8-tetrahydropterin + H(+) = 7-carboxy-7-carbaguanine + NH4(+) [RHEA:27974]
Member: 7-cyano-7-deazaguanine synthase (EC 6.3.4.20). Genes: queC (E4A48_01970, A0A514E9D6)
  7-carboxy-7-carbaguanine + NH4(+) + 2 ATP = 7-cyano-7-carbaguanine + 2 AMP + 2 diphosphate + 2 H(+) [RHEA:27982]

Pathway: 7-cyano-7-deazaguanine biosynthesis (purine metabolism) in Xanthomonas cerealis pv. cerealis.
